Organism: Ostreococcus lucimarinus
Source: MapMan bin assignment (Mercator4 X4, Ensembl Plants 39)

Genes assigned to this bin (1):
- OSTLU_51391 (hypothetical protein)

MapMan bin: Protein modification > lipidation > Glycophosphatidylinositol (GPI)-anchor addition > GPI pre-assembly > PIG-O phosphodiesterase
Identifier: 18.7.4.1.8
Parent bin: Protein modification > lipidation > Glycophosphatidylinositol (GPI)-anchor addition > GPI pre-assembly
